Organism: Mus musculus (translated from human by orthology)
Evidence: text mining, prediction, high-throughput screens or automatic expansion of pathway diagrams; not curated as such by hand

Text-mined or predicted regulation:
- Cdk2 (Cyclin-dependent kinase 2) acts on [this gene product] [NetworKIN; PMID 17570479]
- Rps6ka3 (Ribosomal protein S6 kinase alpha-3) acts on [this gene product] [NetworKIN; PMID 17570479]
- Transcription factors without a cited paper, each regulates transcription of [this gene product]: Cebpa, Egr1, Esr1, Ets1, Foxa1, Gata2, Gata3, Mitf, Prdm14, Stat1, Tfap2c, Tp53 [PAZAR, DoRothEA confidence D]; Ctcf [ARACNe-GTEx, PAZAR, DoRothEA confidence D]; E2f1, Hbp1, Tfdp1, Usf1, Usf2 [ReMap, DoRothEA confidence D]; Zfx [ARACNe-GTEx, ReMap, DoRothEA confidence C]
- Phosphorylation at Ser181 by Cdk2 [KEA; PMID 17570479]; Rps6ka3 [KEA; PMID 17570479]

Target: Pum2
Identifier: Q80U58
Protein name: Pumilio homolog 2